DNA replication - Pseudomonas mediterranea
KEGG pathway pmed03030
Organism: Pseudomonas mediterranea (Prokaryotes > Bacteria > other Gammaproteobacteria > Pseudomonas)
Derived from the reference map by orthology, which does not show that the pathway is active here.
Class: Genetic Information Processing > Replication and repair

A complex network of interacting proteins and enzymes is required for DNA replication. Generally, DNA replication follows a multistep enzymatic pathway. At the DNA replication fork, a DNA helicase (DnaB or MCM complex) precedes the DNA synthetic machinery and unwinds the duplex parental DNA in cooperation with the SSB or RPA. On the leading strand, replication occurs continuously in a 5 to 3 direction, whereas on the lagging strand, DNA replication occurs discontinuously by synthesis and joining of short Okazaki fragments. In prokaryotes, the leading strand replication apparatus consists of a DNA polymerase (pol III core), a sliding clamp (beta), and a clamp loader (gamma delta complex). The DNA primase (DnaG) is needed to form RNA primers. Normally, during replication of the lagging-strand DNA template, an RNA primer is removed either by an RNase H or by the 5 to 3 exonuclease activity of DNA pol I, and the DNA ligase joins the Okazaki fragments. In eukaryotes, three DNA polymerases (alpha, delta, and epsilon) have been identified. DNA primase forms a permanent complex with DNA polymerase alpha. PCNA and RFC function as a clamp and a clamp loader. FEN 1 and RNase H1 remove the RNA from the Okazaki fragments and DNA ligase I joins the DNA.

Genes
- dnaQ (E3Z27_16310): DNA polymerase III subunit epsilon [K02342; EC 2.7.7.7]
- E3Z27_24530: 3'-5' exonuclease [K02342; EC 2.7.7.7]
- E3Z27_25955: 3'-5' exonuclease [K02342; EC 2.7.7.7]
- dnaE (E3Z27_05645): DNA polymerase III subunit alpha [K02337; EC 2.7.7.7]
- E3Z27_09100: DNA polymerase III subunit gamma/tau [K02343; EC 2.7.7.7]
- E3Z27_19670: DNA polymerase III subunit delta' [K02341; EC 2.7.7.7]
- E3Z27_24675: DNA polymerase III subunit delta [K02340; EC 2.7.7.7]
- E3Z27_22960: DNA polymerase III subunit chi [K02339; EC 2.7.7.7]
- dnaN (E3Z27_00010): DNA polymerase III subunit beta [K02338; EC 2.7.7.7]
- E3Z27_18645: AAA family ATPase [K02314; EC 5.6.2.3]
- E3Z27_25770: DNA primase [K02316; EC 2.7.7.101]
- E3Z27_10995: single-stranded DNA-binding protein [K03111]
- E3Z27_20880: single-stranded DNA-binding protein [K03111]
- ssb (E3Z27_25235): single-stranded DNA-binding protein [K03111]
- rnhA (E3Z27_16315): ribonuclease HI [K03469; EC 3.1.26.4]
- rnhB (E3Z27_05640): ribonuclease HII [K03470; EC 3.1.26.4]
- polA (E3Z27_00155): DNA polymerase I [K02335; EC 2.7.7.7]
- ligA (E3Z27_09065): NAD-dependent DNA ligase LigA [K01972; EC 6.5.1.2]
